# Biosynthesis of enediyne antibiotics - Baekduia soli
KEGG pathway bsol01059
Organism: Baekduia soli (Prokaryotes > Bacteria > Actinomycetota > Baekduia)
Derived from the reference map by orthology, which does not show that the pathway is active here.
Class: Metabolism > Metabolism of terpenoids and polyketides

Genes
- FSW04_16500: epoxide hydrolase [K21159]
